FGF9
Organism: Macaca mulatta

Receptors in cell-cell communication lists:
- FGFR1: listed by ConnectomeDB2025; inferred from the human pair; PMID 16597617, 8663044
- FGFR2: listed by ConnectomeDB2025; inferred from the human pair; PMID 16597617, 8576175, 8663044
- FGFR3: listed by ConnectomeDB2025; inferred from the human pair; PMID 10574949, 15231666, 16597617, 8576175, 8663044
- ZNF346: listed by ConnectomeDB2025; inferred from the human pair; PMID 8663044